Organism: Aegilops tauschii
Source: MapMan bin assignment (PLAZA 5.0)

Genes assigned to this bin (2):
- AET2Gv20356300
- AET5Gv20513100

MapMan bin: Multi-process regulation > ppGpp (hyperphosphorylated guanylate) signalling > bifunctional ppGpp synthetase and hydrolase (RSH)
Identifier: 27.13.2
Parent bin: Multi-process regulation > ppGpp (hyperphosphorylated guanylate) signalling
